Riboflavin biosynthesis in Dendrobium catenatum

Class: Cofactor biosynthesis. Proteins placed by automatic annotation (unreviewed entries).

Sub-pathway: 5-amino-6-(D-ribitylamino)uracil from GTP
Step 1 of 4: GTP cyclohydrolase II (EC 3.5.4.25). Genes: RIBBA (MA16_Dca021388, A0A2I0X7B8), RIBBA (MA16_Dca002796, A0A2I0X8P2)
  GTP + 4 H2O = 2,5-diamino-6-hydroxy-4-(5-phosphoribosylamino)-pyrimidine + formate + 2 phosphate + 3 H(+) [RHEA:23704]

Sub-pathway: riboflavin from 2-hydroxy-3-oxobutyl phosphate and 5-amino-6-(D-ribitylamino)uracil
Step 1 of 2: 6,7-dimethyl-8-ribityllumazine synthase (EC 2.5.1.78). Genes: MA16_Dca018879 (A0A2I0VVZ5)
  (2S)-2-hydroxy-3-oxobutyl phosphate + 5-amino-6-(D-ribitylamino)uracil = 6,7-dimethyl-8-(1-D-ribityl)lumazine + phosphate + 2 H2O + H(+) [RHEA:26152]

Not placed at a step:
Other members. Genes: MA16_Dca017032 (A0A2I0V9G7)
